DTDP-L-rhamnose biosynthesis in Paenibacillus stellifer

Class: Carbohydrate biosynthesis. Proteins placed by automatic annotation (unreviewed entries).

Member: dTDP-4-dehydrorhamnose 3,5-epimerase (EC 5.1.3.13). Genes: PSTEL_21215 (A0A089LUP7), PSTEL_24585 (A0A089M081)
  dTDP-4-dehydro-6-deoxy-alpha-D-glucose = dTDP-4-dehydro-beta-L-rhamnose [RHEA:16969]
Other members. Genes: PSTEL_24495 (A0A089M067), PSTEL_21170 (A0A089N8X0)
